# Fatty acid degradation - Mycobacterium spongiae
KEGG pathway mspg00071
Organism: Mycobacterium spongiae (Prokaryotes > Bacteria > Actinomycetota > Mycobacterium)
Derived from the reference map by orthology, which does not show that the pathway is active here.
Class: Metabolism > Lipid metabolism

beta-Oxidation (module M00087, complete in this genome)
1. Palmitoyl-CoA => trans-Hexadec-2-enoyl-CoA. Palmitoyl-CoA + FAD <=> trans-Hexadec-2-enoyl-CoA + FADH2 (R01279, EC 1.3.3.6, 1.3.8.7, 1.3.8.8). Catalysed by acyl-CoA oxidase: F6B93_14805; acyl-CoA dehydrogenase: F6B93_00855, F6B93_01250, F6B93_01385, F6B93_01850, F6B93_06120, F6B93_06185, F6B93_18260, F6B93_19125, F6B93_21650; long-chain-acyl-CoA dehydrogenase: F6B93_08055.
2. trans-Hexadec-2-enoyl-CoA <=> (S)-3-Hydroxyhexadecanoyl-CoA. (S)-3-Hydroxyhexadecanoyl-CoA <=> trans-Hexadec-2-enoyl-CoA + H2O (R04738, EC 4.2.1.17). Catalysed by enoyl-CoA hydratase: F6B93_06705, F6B93_09455, F6B93_15725, F6B93_17610; 3-hydroxyacyl-CoA dehydrogenase / enoyl-CoA hydratase / 3-hydroxybutyryl-CoA epimerase: F6B93_18915.
3. (S)-3-Hydroxyhexadecanoyl-CoA <=> 3-Oxopalmitoyl-CoA. (S)-3-Hydroxyhexadecanoyl-CoA + NAD+ <=> 3-Oxopalmitoyl-CoA + NADH + H+ (R04737, EC 1.1.1.35). Catalysed by 3-hydroxyacyl-CoA dehydrogenase / enoyl-CoA hydratase / 3-hydroxybutyryl-CoA epimerase: F6B93_18915.
4. 3-Oxopalmitoyl-CoA <=> Tetradecanoyl-CoA + Acetyl-CoA. Tetradecanoyl-CoA + Acetyl-CoA <=> CoA + 3-Oxopalmitoyl-CoA (R03991, EC 2.3.1.16). Catalysed by acetyl-CoA acyltransferase: F6B93_00745, F6B93_07765, F6B93_19115, F6B93_20345, F6B93_20425.
5. Tetradecanoyl-CoA => trans-Tetradec-2-enoyl-CoA. Tetradecanoyl-CoA + FAD <=> trans-Tetradec-2-enoyl-CoA + FADH2 (R03990, EC 1.3.3.6, 1.3.8.7, 1.3.8.8). Catalysed by acyl-CoA oxidase: F6B93_14805; acyl-CoA dehydrogenase: F6B93_00855, F6B93_01250, F6B93_01385, F6B93_01850, F6B93_06120, F6B93_06185, F6B93_18260, F6B93_19125, F6B93_21650; long-chain-acyl-CoA dehydrogenase: F6B93_08055.
6. trans-Tetradec-2-enoyl-CoA <=> (S)-3-Hydroxytetradecanoyl-CoA. (S)-3-Hydroxytetradecanoyl-CoA <=> trans-Tetradec-2-enoyl-CoA + H2O (R04740, EC 4.2.1.17). Catalysed by enoyl-CoA hydratase: F6B93_06705, F6B93_09455, F6B93_15725, F6B93_17610; 3-hydroxyacyl-CoA dehydrogenase / enoyl-CoA hydratase / 3-hydroxybutyryl-CoA epimerase: F6B93_18915.
7. (S)-3-Hydroxytetradecanoyl-CoA <=> 3-Oxotetradecanoyl-CoA. (S)-3-Hydroxytetradecanoyl-CoA + NAD+ <=> 3-Oxotetradecanoyl-CoA + NADH (R04739, EC 1.1.1.35). Catalysed by 3-hydroxyacyl-CoA dehydrogenase / enoyl-CoA hydratase / 3-hydroxybutyryl-CoA epimerase: F6B93_18915.
8. 3-Oxotetradecanoyl-CoA <=> Lauroyl-CoA + Acetyl-CoA. Lauroyl-CoA + Acetyl-CoA <=> CoA + 3-Oxotetradecanoyl-CoA (R03858, EC 2.3.1.16). Catalysed by acetyl-CoA acyltransferase: F6B93_00745, F6B93_07765, F6B93_19115, F6B93_20345, F6B93_20425.
9. Lauroyl-CoA => 2-trans-Dodecenoyl-CoA. Lauroyl-CoA + FAD <=> 2-trans-Dodecenoyl-CoA + FADH2 (R03857, EC 1.3.3.6, 1.3.8.7, 1.3.8.8). Catalysed by acyl-CoA oxidase: F6B93_14805; acyl-CoA dehydrogenase: F6B93_00855, F6B93_01250, F6B93_01385, F6B93_01850, F6B93_06120, F6B93_06185, F6B93_18260, F6B93_19125, F6B93_21650; long-chain-acyl-CoA dehydrogenase: F6B93_08055.
10. 2-trans-Dodecenoyl-CoA <=> (S)-3-Hydroxydodecanoyl-CoA. (S)-3-Hydroxydodecanoyl-CoA <=> 2-trans-Dodecenoyl-CoA + H2O (R04170, EC 4.2.1.17). Catalysed by enoyl-CoA hydratase: F6B93_06705, F6B93_09455, F6B93_15725, F6B93_17610; 3-hydroxyacyl-CoA dehydrogenase / enoyl-CoA hydratase / 3-hydroxybutyryl-CoA epimerase: F6B93_18915.
11. (S)-3-Hydroxydodecanoyl-CoA <=> 3-Oxododecanoyl-CoA. (S)-3-Hydroxydodecanoyl-CoA + NAD+ <=> 3-Oxododecanoyl-CoA + NADH + H+ (R04741, EC 1.1.1.35). Catalysed by 3-hydroxyacyl-CoA dehydrogenase / enoyl-CoA hydratase / 3-hydroxybutyryl-CoA epimerase: F6B93_18915.
12. 3-Oxododecanoyl-CoA <=> Decanoyl-CoA + Acetyl-CoA. Decanoyl-CoA + Acetyl-CoA <=> CoA + 3-Oxododecanoyl-CoA (R04742, EC 2.3.1.16). Catalysed by acetyl-CoA acyltransferase: F6B93_00745, F6B93_07765, F6B93_19115, F6B93_20345, F6B93_20425.
13. Decanoyl-CoA => trans-Dec-2-enoyl-CoA. Decanoyl-CoA + FAD <=> trans-Dec-2-enoyl-CoA + FADH2 (R04754, EC 1.3.3.6, 1.3.8.7, 1.3.8.8). Catalysed by acyl-CoA oxidase: F6B93_14805; acyl-CoA dehydrogenase: F6B93_00855, F6B93_01250, F6B93_01385, F6B93_01850, F6B93_06120, F6B93_06185, F6B93_18260, F6B93_19125, F6B93_21650; long-chain-acyl-CoA dehydrogenase: F6B93_08055.
14. trans-Dec-2-enoyl-CoA <=> (S)-Hydroxydecanoyl-CoA. (S)-Hydroxydecanoyl-CoA <=> trans-Dec-2-enoyl-CoA + H2O (R04744, EC 4.2.1.17). Catalysed by enoyl-CoA hydratase: F6B93_06705, F6B93_09455, F6B93_15725, F6B93_17610; 3-hydroxyacyl-CoA dehydrogenase / enoyl-CoA hydratase / 3-hydroxybutyryl-CoA epimerase: F6B93_18915.
15. (S)-Hydroxydecanoyl-CoA <=> 3-Oxodecanoyl-CoA. Reaction R04743. No gene is listed for this step.
16. 3-Oxodecanoyl-CoA <=> Octanoyl-CoA + Acetyl-CoA. Octanoyl-CoA + Acetyl-CoA <=> CoA + 3-Oxodecanoyl-CoA (R03778, EC 2.3.1.16). Catalysed by acetyl-CoA acyltransferase: F6B93_00745, F6B93_07765, F6B93_19115, F6B93_20345, F6B93_20425.
17. Octanoyl-CoA => trans-Oct-2-enoyl-CoA. Octanoyl-CoA + FAD <=> trans-Oct-2-enoyl-CoA + FADH2 (R03777, EC 1.3.3.6, 1.3.8.7, 1.3.8.8). Catalysed by acyl-CoA oxidase: F6B93_14805; acyl-CoA dehydrogenase: F6B93_00855, F6B93_01250, F6B93_01385, F6B93_01850, F6B93_06120, F6B93_06185, F6B93_18260, F6B93_19125, F6B93_21650; long-chain-acyl-CoA dehydrogenase: F6B93_08055.
18. trans-Oct-2-enoyl-CoA <=> (S)-3-Hydroxyoctanoyl-CoA. (S)-3-Hydroxyoctanoyl-CoA <=> trans-Oct-2-enoyl-CoA + H2O (R04746, EC 4.2.1.17). Catalysed by enoyl-CoA hydratase: F6B93_06705, F6B93_09455, F6B93_15725, F6B93_17610; 3-hydroxyacyl-CoA dehydrogenase / enoyl-CoA hydratase / 3-hydroxybutyryl-CoA epimerase: F6B93_18915.
19. (S)-3-Hydroxyoctanoyl-CoA <=> 3-Oxooctanoyl-CoA. (S)-3-Hydroxyoctanoyl-CoA + NAD+ <=> 3-Oxooctanoyl-CoA + NADH + H+ (R04745, EC 1.1.1.35). Catalysed by 3-hydroxyacyl-CoA dehydrogenase / enoyl-CoA hydratase / 3-hydroxybutyryl-CoA epimerase: F6B93_18915.
20. 3-Oxooctanoyl-CoA <=> Hexanoyl-CoA + Acetyl-CoA. Hexanoyl-CoA + Acetyl-CoA <=> CoA + 3-Oxooctanoyl-CoA (R04747, EC 2.3.1.16). Catalysed by acetyl-CoA acyltransferase: F6B93_00745, F6B93_07765, F6B93_19115, F6B93_20345, F6B93_20425.
21. Hexanoyl-CoA => trans-Hex-2-enoyl-CoA. Hexanoyl-CoA + FAD <=> trans-Hex-2-enoyl-CoA + FADH2 (R04751, EC 1.3.3.6, 1.3.8.7, 1.3.8.8). Catalysed by acyl-CoA oxidase: F6B93_14805; acyl-CoA dehydrogenase: F6B93_00855, F6B93_01250, F6B93_01385, F6B93_01850, F6B93_06120, F6B93_06185, F6B93_18260, F6B93_19125, F6B93_21650; long-chain-acyl-CoA dehydrogenase: F6B93_08055.
22. trans-Hex-2-enoyl-CoA <=> (S)-Hydroxyhexanoyl-CoA. (S)-Hydroxyhexanoyl-CoA <=> trans-Hex-2-enoyl-CoA + H2O (R04749, EC 4.2.1.17). Catalysed by enoyl-CoA hydratase: F6B93_06705, F6B93_09455, F6B93_15725, F6B93_17610; 3-hydroxyacyl-CoA dehydrogenase / enoyl-CoA hydratase / 3-hydroxybutyryl-CoA epimerase: F6B93_18915.
23. (S)-Hydroxyhexanoyl-CoA <=> 3-Oxohexanoyl-CoA. (S)-Hydroxyhexanoyl-CoA + NAD+ <=> 3-Oxohexanoyl-CoA + NADH + H+ (R04748, EC 1.1.1.35). Catalysed by 3-hydroxyacyl-CoA dehydrogenase / enoyl-CoA hydratase / 3-hydroxybutyryl-CoA epimerase: F6B93_18915.
24. 3-Oxohexanoyl-CoA <=> Butanoyl-CoA + Acetyl-CoA. Acetyl-CoA + Butanoyl-CoA <=> CoA + 3-Oxohexanoyl-CoA (R01177, EC 2.3.1.16, 2.3.1.9). Catalysed by acetyl-CoA C-acetyltransferase: F6B93_01925, F6B93_11385, F6B93_12035, F6B93_16135, F6B93_16295, F6B93_17595, F6B93_18655, F6B93_18920, F6B93_20230; acetyl-CoA acyltransferase: F6B93_00745, F6B93_07765, F6B93_19115, F6B93_20345, F6B93_20425.
25. Butanoyl-CoA => Crotonoyl-CoA. Butanoyl-CoA + FAD <=> FADH2 + Crotonoyl-CoA (R01175, EC 1.3.3.6, 1.3.8.7). Catalysed by acyl-CoA oxidase: F6B93_14805; acyl-CoA dehydrogenase: F6B93_00855, F6B93_01250, F6B93_01385, F6B93_01850, F6B93_06120, F6B93_06185, F6B93_18260, F6B93_19125, F6B93_21650.
26. Crotonoyl-CoA <=> (S)-3-Hydroxybutanoyl-CoA. (S)-3-Hydroxybutanoyl-CoA <=> Crotonoyl-CoA + H2O (R03026, EC 4.2.1.17). Catalysed by enoyl-CoA hydratase: F6B93_06705, F6B93_09455, F6B93_15725, F6B93_17610; 3-hydroxyacyl-CoA dehydrogenase / enoyl-CoA hydratase / 3-hydroxybutyryl-CoA epimerase: F6B93_18915.
27. (S)-3-Hydroxybutanoyl-CoA <=> Acetoacetyl-CoA. (S)-3-Hydroxybutanoyl-CoA + NAD+ <=> Acetoacetyl-CoA + NADH + H+ (R01975, EC 1.1.1.35). Catalysed by 3-hydroxyacyl-CoA dehydrogenase / enoyl-CoA hydratase / 3-hydroxybutyryl-CoA epimerase: F6B93_18915.
28. Acetoacetyl-CoA <=> Acetyl-CoA. 2 Acetyl-CoA <=> CoA + Acetoacetyl-CoA (R00238, EC 2.3.1.16, 2.3.1.9). Catalysed by acetyl-CoA C-acetyltransferase: F6B93_01925, F6B93_11385, F6B93_12035, F6B93_16135, F6B93_16295, F6B93_17595, F6B93_18655, F6B93_18920, F6B93_20230; acetyl-CoA acyltransferase: F6B93_00745, F6B93_07765, F6B93_19115, F6B93_20345, F6B93_20425.

Further reactions
- Hexadecanoic acid <=> Palmitoyl-CoA. ATP + Hexadecanoic acid + CoA <=> AMP + Palmitoyl-CoA + Diphosphate (R01280, EC 6.2.1.3). Catalysed by long-chain-fatty-acid---CoA ligase: F6B93_00505, F6B93_13565, F6B93_18305.
- (S)-3-Hydroxybutanoyl-CoA <=> (R)-3-Hydroxybutanoyl-CoA (R03276, EC 5.1.2.3). Catalysed by 3-hydroxyacyl-CoA dehydrogenase / enoyl-CoA hydratase / 3-hydroxybutyryl-CoA epimerase: F6B93_18915.
- Acyl-carrier protein + Long-chain fatty acid <=> Long-chain acyl-[acyl-carrier protein]. ATP + Long-chain fatty acid + Acyl-carrier protein <=> AMP + Diphosphate + Long-chain acyl-[acyl-carrier protein] (R01406, EC 6.2.1.20). Catalysed by long-chain-fatty-acid--[acyl-carrier-protein] ligase: mbtM (F6B93_15005).
- Glutaryl-CoA => Crotonoyl-CoA. Glutaryl-CoA + FAD <=> FADH2 + Crotonoyl-CoA + CO2 (R02487, EC 1.3.8.6). Catalysed by glutaryl-CoA dehydrogenase: F6B93_02770.
- Primary alcohol <=> Aldehyde. Primary alcohol + NAD+ <=> Aldehyde + NADH + H+ (R00623, EC 1.1.1.1). Catalysed by S-(hydroxymethyl)glutathione dehydrogenase / alcohol dehydrogenase: F6B93_19935; alcohol dehydrogenase, propanol-preferring: F6B93_11355.
- Aldehyde <=> Fatty acid. Aldehyde + NAD+ + H2O <=> Fatty acid + NADH + H+ (R00631, EC 1.2.1.3). Catalysed by aldehyde dehydrogenase (NAD+): F6B93_01355, F6B93_01810, F6B93_02445, F6B93_15945, F6B93_16980, F6B93_19900.
- Fatty acid => omega-Hydroxy fatty acid. Fatty acid + Oxygen + 2 Reduced rubredoxin + 2 H+ <=> omega-Hydroxy fatty acid + 2 Oxidized rubredoxin + H2O (R01347, EC 1.14.15.3). Catalysed by alkane 1-monooxygenase: F6B93_05535, F6B93_14335.
- Reduced rubredoxin + Alkane => Primary alcohol + Oxidized rubredoxin. Alkane + 2 Reduced rubredoxin + Oxygen + 2 H+ <=> 2 Oxidized rubredoxin + Primary alcohol + H2O (R02281, EC 1.14.15.3). Catalysed by alkane 1-monooxygenase: F6B93_05535, F6B93_14335.

Modules complete in this genome
- beta-Oxidation, acyl-CoA synthesis (M00086)
- beta-Oxidation (M00087)
